Pyridoxal 5'-phosphate biosynthesis in Nocardia fluminea

Class: Cofactor biosynthesis. Proteins placed by automatic annotation (unreviewed entries).

Member: pyridoxal 5'-phosphate synthase (glutamine hydrolyzing) (EC 4.3.3.6). Genes: pdxS (ATK86_5708, A0A2N3VI33)
  aldehydo-D-ribose 5-phosphate + D-glyceraldehyde 3-phosphate + L-glutamine = pyridoxal 5'-phosphate + L-glutamate + phosphate + 3 H2O + H(+) [RHEA:31507]
Member: pyridoxal 5'-phosphate synthase (glutamine hydrolyzing) (EC 4.3.3.6); glutaminase (EC 3.5.1.2). Genes: pdxT (ATK86_5720, A0A2N3VHZ6)
  aldehydo-D-ribose 5-phosphate + D-glyceraldehyde 3-phosphate + L-glutamine = pyridoxal 5'-phosphate + L-glutamate + phosphate + 3 H2O + H(+) [RHEA:31507]
  L-glutamine + H2O = L-glutamate + NH4(+) [RHEA:15889]
